Phosphatidylethanolamine biosynthesis in Pseudonocardia cypriaca

Class: Phospholipid metabolism. Proteins placed by automatic annotation (unreviewed entries).

Sub-pathway: phosphatidylethanolamine from CDP-diacylglycerol
Step 2 of 2: phosphatidylserine decarboxylase (EC 4.1.1.65). Genes: psd (FB388_7020, A0A543FPE1)
  a 1,2-diacyl-sn-glycero-3-phospho-L-serine + H(+) = a 1,2-diacyl-sn-glycero-3-phosphoethanolamine + CO2 [RHEA:20828]
